Phytohormone action > jasmonic acid > conjugation and degradation > jasmonoyl-amino acid carboxylase
Davidia involucrata, MapMan bin assignment (PLAZA 5.0)

Identifier: 11.7.3.3
Parent bin: Phytohormone action > jasmonic acid > conjugation and degradation

Genes assigned to this bin (3):
- Dinv21226
- Dinv42573
- Dinv29451
